Organism: Schrenkiella parvula
Source: MapMan bin assignment (PLAZA 5.0)

C2C2 transcription factor superfamily (102):
Sp4g27240, Sp1g38340, Sp5g14380, Sp7g36880, Sp1g20860, Sp1g24530, Sp3g06590, Sp7g19090, Sp1g25090, Sp4g28640, Sp1g06350, Sp2g26080, Sp5g11750, Sp5g01520, Sp1g18890, Sp7g32470, Sp2g21790, Sp7g19120, Sp4g13860, Sp5g23200, Sp7g35640, Sp4g09290, Sp6g21830, Sp5g07630, Sp3g05710,
Sp5g15880, Sp5g33690, Sp2g00100, Sp3g31790, Sp5g07100, SpUn0339_0010, Sp3g15120, Sp5g24690, Sp4g00500, Sp6g40050, Sp6g28260, Sp2g30170, Sp4g03750, Sp2g28680, SpUn0276_0010, Sp4g19950, Sp6g18580, Sp4g11650, Sp2g25620, Sp7g30660, Sp1g05770, Sp3g19310, Sp1g38240, Sp6g00240, Sp7g14610,
Sp2g29720, Sp2g21100, Sp2g18620, Sp7g24170, Sp7g13470, Sp6g18910, Sp3g19850, Sp4g11340, Sp2g24170, Sp5g11350, Sp7g19130, Sp6g28270, Sp3g19150, Sp7g36770, Sp5g16140, Sp7g23190, Sp7g22030, Sp1g06640, Sp5g09860, Sp5g30670, Sp1g36020, Sp5g11130, Sp7g19110, Sp7g00120, Sp3g18770,
Sp7g19080, SpUn0030_0040, Sp2g19650, SpUn0031_0080, Sp7g16590, Sp3g21910, Sp7g34270, Sp1g07110, Sp5g23590, Sp7g33980, Sp1g04850, Sp7g02350, Sp3g01430, Sp6g19350, Sp6g01190, Sp5g02690, Sp1g22010, Sp5g24230, Sp6g07210, Sp2g22520, Sp2g11950, Sp1g24230, Sp4g11130, Sp4g29800, Sp7g24010,
Sp1g22770, Sp7g22450

Transcription factor (6):
Sp1g34840, Sp6g23010, Sp5g13880, Sp6g29080, Sp3g00740, Sp4g18270

Transcription factor (7):
Sp1g37880, Sp2g28180, Sp3g18790, Sp4g08230, Sp5g28920, Sp6g23400, Sp6g33280

Transcription factor (35):
Sp6g00220 Sp5g12160 Sp7g34370 Sp5g15090 Sp5g02610 Sp5g11570 Sp6g26730 Sp7g00200 Sp2g29240 Sp2g29910 Sp3g32000 Sp2g01490 Sp1g37250 Sp4g11880 Sp6g09800 Sp5g21380 Sp3g12280 Sp3g23490 Sp1g06250 Sp7g35300 Sp4g20010 Sp2g18550 Sp6g14690 Sp4g11870 Sp5g08180
Sp2g13010 Sp1g06260 SpUn0688_0010 Sp7g16960 SpUn0031_0110 Sp1g37420 SpUn0326_0010 Sp3g02450 Sp1g18990 Sp6g21140

Transcription factor (23):
Sp1g28570, Sp1g34200, Sp2g08640, Sp2g10600, Sp2g25190, Sp3g02050, Sp3g20530, Sp3g22310, Sp4g06150, Sp4g23930, Sp5g00190, Sp5g10360, Sp5g22990, Sp6g05810, Sp6g12060, Sp6g27310, Sp6g39000, Sp7g11770, Sp7g16360, Sp7g17540, Sp7g17590, Sp7g34770, SpUn0226_0010

Transcription factor (92):
Sp7g23460 Sp6g24170 Sp7g34230 Sp7g32000 Sp3g04730 Sp5g22450 Sp6g14130 SpUn0779_0010 Sp7g21040 Sp3g10040 Sp1g23520 Sp2g14520 Sp3g01370 Sp3g17710 Sp6g28320 Sp6g13570 Sp1g35160 Sp3g05620 Sp6g14110 Sp3g27580 Sp6g36360 Sp4g01590 Sp6g14120 Sp2g03770 Sp6g04860
SpUn0302_0010 Sp6g22020 Sp2g21270 Sp2g03710 Sp2g28130 Sp4g27700 Sp4g16710 Sp4g03860 Sp2g25340 Sp6g22010 Sp6g30230 Sp4g24950 Sp2g23890 Sp2g28150 Sp5g29630 Sp2g18120 Sp6g04880 Sp6g06330 Sp6g17600 Sp2g28440 Sp3g10030 Sp4g11470 Sp6g07320 Sp3g24480 Sp6g07530
Sp5g33100 SpUn0001_0620 Sp6g20590 Sp4g27690 Sp5g04060 Sp1g19630 Sp2g14060 Sp5g24190 Sp2g11160 Sp2g05320 Sp7g35590 Sp5g22080 Sp5g26700 Sp2g19510 Sp6g05600 Sp5g24670 Sp1g26970 Sp7g22540 Sp5g02260 Sp3g03070 Sp5g08060 Sp5g05210 Sp1g25830 Sp2g24220 Sp2g21290
Sp2g28140 Sp2g11170 Sp7g35100 Sp1g36460 Sp3g04750 Sp3g04740 Sp5g27440 Sp1g22380 Sp5g33120 Sp3g16720 Sp1g16760 Sp6g13190 Sp4g01670 Sp7g17670 Sp1g20080 Sp1g15440 Sp4g06780

Transcription factor (93):
Sp5g08750, Sp6g32520, Sp2g19280, Sp1g09110, Sp1g10120, Sp6g41100, Sp4g24560, Sp6g28620, Sp6g38390, Sp3g30500, Sp2g13380, Sp7g16290, Sp6g21500, Sp4g19770, Sp1g06920, Sp2g29970, Sp2g29200, Sp5g15530, Sp5g02650, Sp6g18050, Sp6g22510, Sp1g37960, Sp3g17620, Sp4g11010, Sp1g29590,
Sp4g27180, Sp6g39570, Sp5g23130, Sp5g01150, Sp5g21190, Sp5g04960, Sp1g12930, Sp6g27710, Sp1g40770, Sp1g22190, Sp7g20600, Sp4g29080, Sp2g22370, Sp6g39240, Sp6g16590, Sp6g36220, Sp5g21940, Sp1g00270, Sp6g05320, Sp5g16040, Sp2g21000, Sp3g01820, Sp4g24200, Sp6g29990, Sp3g12040,
Sp1g29860, Sp6g22060, Sp6g36840, Sp1g36780, Sp6g02590, Sp5g04650, Sp1g23140, Sp3g20790, Sp5g15540, Sp1g26830, Sp1g02700, Sp2g24670, Sp4g08060, SpUn0229_0010, Sp5g12180, Sp6g14250, Sp3g08730, Sp4g12380, Sp5g11530, Sp2g26400, Sp1g23960, Sp2g13490, Sp2g02070, Sp4g11570, Sp7g25160,
Sp4g20110, Sp5g30820, Sp3g18910, Sp6g19220, Sp1g11800, Sp2g08990, Sp6g38340, Sp5g35020, Sp1g22200, Sp2g07950, Sp7g33060, Sp1g34830, Sp5g23410, Sp2g13500, Sp7g23640, Sp1g23040, Sp3g07670, Sp6g05100

Transcription factor (39):
Sp1g03870 Sp1g17660 Sp1g25500 Sp1g28530 Sp1g35790 Sp1g38160 Sp2g26380 Sp2g30310 Sp3g01860 Sp3g05330 Sp3g10360 Sp3g10830 Sp3g16710 Sp3g17420 Sp3g19050 Sp3g19810 Sp3g23730 Sp3g33510 Sp4g03850 Sp4g11270 Sp4g15290 Sp4g16230 Sp4g17650 Sp4g29780 Sp5g00100
Sp5g09340 Sp5g10320 Sp5g11040 Sp5g13590 Sp5g23210 Sp6g14230 Sp6g18620 Sp6g18630 Sp6g25780 Sp6g31190 Sp6g36080 Sp7g01600 Sp7g23490 SpUn1100_0010

Transcription factor (91):
Sp1g00590, Sp1g01300, Sp1g01310, Sp1g01320, Sp1g10880, Sp1g21900, Sp1g22630, Sp1g24720, Sp1g28190, Sp1g28390, Sp1g28600, Sp1g29410, Sp1g29420, Sp1g36040, Sp1g39460, Sp1g41620, Sp1g41870, Sp2g01960, Sp2g03410, Sp2g04430, Sp2g11420, Sp2g13690, Sp2g17680, Sp2g22790, Sp2g24630,
Sp2g25550, Sp2g26860, Sp2g27130, Sp2g27610, Sp2g30340, Sp3g00450, Sp3g02240, Sp3g03030, Sp3g03040, Sp3g08740, Sp3g08750, Sp3g08760, Sp3g11050, Sp3g11130, Sp3g13380, Sp3g13750, Sp3g13760, Sp3g15850, Sp3g16510, Sp3g30340, Sp3g31500, Sp4g03450, Sp4g10110, Sp4g15820, Sp4g25130,
Sp4g28800, Sp5g01440, Sp5g12580, Sp5g16850, Sp5g16980, Sp5g20960, Sp5g24570, Sp5g24760, Sp5g27000, Sp5g31580, Sp5g32600, Sp5g34640, Sp6g01460, Sp6g01800, Sp6g07070, Sp6g12940, Sp6g16030, Sp6g18400, Sp6g22870, Sp6g22950, Sp6g23460, Sp6g26040, Sp6g26970, Sp6g29520, Sp6g30000,
Sp6g30800, Sp6g33980, Sp6g34100, Sp6g35220, Sp6g38330, Sp7g00810, Sp7g02250, Sp7g02380, Sp7g16130, Sp7g25350, Sp7g26480, Sp7g26510, Sp7g27160, Sp7g33920, SpUn0577_0010, SpUn0602_0010

Transcription factor (13):
Sp1g23580, Sp1g23590, Sp1g18680, Sp4g24380, Sp5g04800, Sp4g29060, Sp3g13470, Sp5g24220, Sp4g16200, Sp6g12750, Sp1g39700, Sp1g00240, Sp6g25540

Transcription factor (23):
Sp5g23910, Sp4g27720, Sp7g15650, Sp6g14160, Sp1g26030, Sp1g39800, Sp6g34620, Sp4g13540, Sp2g05480, Sp5g22190, Sp2g23870, Sp7g00880, Sp5g24820, Sp2g16130, Sp5g14290, Sp5g27080, Sp6g34880, Sp3g01220, Sp3g13230, Sp2g24280, Sp5g16170, Sp4g19280, Sp3g16630

MYB transcription factor superfamily (207):
Sp1g00790 Sp1g00910 Sp1g01250 Sp1g04990 Sp1g07450 Sp1g08140 Sp1g08300 Sp1g11810 Sp1g12720 Sp1g12950 Sp1g14640 Sp1g16020 Sp1g16290 Sp1g16520 Sp1g16690 Sp1g16700 Sp1g16710 Sp1g16960 Sp1g17380 Sp1g20150 Sp1g22000 Sp1g22020 Sp1g22660 Sp1g22880 Sp1g27920
Sp1g29770 Sp1g34470 Sp1g34940 Sp1g35920 Sp1g36430 Sp1g41800 Sp2g00770 Sp2g05390 Sp2g05930 Sp2g07010 Sp2g09010 Sp2g10370 Sp2g10470 Sp2g12110 Sp2g12530 Sp2g13470 Sp2g13920 Sp2g14400 Sp2g15030 Sp2g16860 Sp2g16870 Sp2g17240 Sp2g17530 Sp2g17650 Sp2g18110
Sp2g19680 Sp2g19930 Sp2g19980 Sp2g21300 Sp2g23570 Sp2g24200 Sp2g24620 Sp2g24830 Sp2g25510 Sp2g25650 Sp2g28330 Sp2g28880 Sp2g29360 Sp3g00520 Sp3g00980 Sp3g02000 Sp3g03010 Sp3g03300 Sp3g05440 Sp3g06970 Sp3g07610 Sp3g07750 Sp3g07950 Sp3g08900 Sp3g09550
Sp3g09670 Sp3g10880 Sp3g10890 Sp3g10980 Sp3g11190 Sp3g11750 Sp3g12120 Sp3g14730 Sp3g20900 Sp3g21820 Sp3g22080 Sp3g23070 Sp3g27050 Sp3g30020 Sp3g31720 Sp3g33790 Sp4g00810 Sp4g02280 Sp4g08390 Sp4g13670 Sp4g14830 Sp4g19180 Sp4g19240 Sp4g19990 Sp4g20410
Sp4g20580 Sp4g22170 Sp4g22590 Sp4g24800 Sp4g28430 Sp4g28860 Sp4g29180 Sp5g00890 Sp5g02120 Sp5g02770 Sp5g06740 Sp5g09130 Sp5g12050 Sp5g12400 Sp5g13130 Sp5g14310 Sp5g15520 Sp5g21300 Sp5g21450 Sp5g21460 Sp5g23370 Sp5g23770 Sp5g24700 Sp5g25110 Sp5g26200
Sp5g28620 Sp5g29310 Sp5g29600 Sp5g29770 Sp5g29970 Sp5g30410 Sp5g34230 Sp5g34480 Sp6g00850 Sp6g01080 Sp6g01570 Sp6g03890 Sp6g04330 Sp6g05240 Sp6g08150 Sp6g14510 Sp6g14790 Sp6g14830 Sp6g15380 Sp6g16270 Sp6g17960 Sp6g18550 Sp6g19310 Sp6g20540 Sp6g20600
Sp6g21450 Sp6g22390 Sp6g26080 Sp6g26450 Sp6g26930 Sp6g27350 Sp6g27570 Sp6g27600 Sp6g28760 Sp6g29290 Sp6g29710 Sp6g31080 Sp6g32090 Sp6g33150 Sp6g34380 Sp6g35210 Sp6g36050 Sp6g36060 Sp6g36810 Sp6g37110 Sp6g38060 Sp6g39740 Sp6g40120 Sp7g01480 Sp7g01580
Sp7g01620 Sp7g02310 Sp7g05190 Sp7g06800 Sp7g11070 Sp7g11350 Sp7g16100 Sp7g16320 Sp7g16440 Sp7g16750 Sp7g17470 Sp7g19560 Sp7g23590 Sp7g24880 Sp7g26070 Sp7g26590 Sp7g30500 Sp7g31150 Sp7g32750 Sp7g34210 Sp7g34610 Sp7g34920 Sp7g35430 Sp7g36480 Sp7g37160
SpUn0026_0060 SpUn0028_0010 SpUn0030_0110 SpUn0046_0030 SpUn0193_0010 SpUn0442_0010 SpUn0487_0010

Transcription factor (22):
Sp5g32000 Sp2g20210 Sp3g22590 Sp1g40500 SpUn0027_0070 Sp3g12460 Sp2g15210 Sp5g32010 Sp6g40690 Sp4g20540 Sp6g37320 Sp2g12370 Sp3g09420 Sp5g08020 Sp3g12430 Sp5g04220 Sp3g08340 Sp4g26780 Sp1g28690 Sp6g39040 Sp3g22260 Sp1g11920

Transcription factor (10):
Sp1g34400, Sp1g39900, Sp1g14380, Sp1g22960, Sp4g29820, Sp3g05290, Sp5g32020, Sp6g25660, Sp3g31690, Sp1g32580

WRKY transcription factor activity (78):
Sp1g12320, Sp1g16840, Sp1g24480, Sp1g25210, Sp1g25750, Sp1g26550, Sp1g28320, Sp1g41220, Sp2g00690, Sp2g02330, Sp2g08100, Sp2g11200, Sp2g11590, Sp2g14270, Sp2g19820, Sp2g20100, Sp2g21570, Sp2g23200, Sp2g27870, Sp3g00140, Sp3g00840, Sp3g01050, Sp3g03520, Sp3g13500, Sp3g23480,
Sp4g00990, Sp4g02320, Sp4g03560, Sp4g03980, Sp4g12830, Sp4g13140, Sp4g16150, Sp4g17110, Sp4g17450, Sp4g19580, Sp4g20800, Sp4g23050, Sp4g23060, Sp4g26820, Sp4g28420, Sp4g29230, Sp5g01050, Sp5g01730, Sp5g04140, Sp5g06020, Sp5g23150, Sp5g24370, Sp5g24930, Sp5g33430, Sp5g34920,
Sp5g35180, Sp6g00870, Sp6g01610, Sp6g04460, Sp6g06380, Sp6g14990, Sp6g15900, Sp6g17480, Sp6g18120, Sp6g22740, Sp6g28940, Sp6g30900, Sp6g35770, Sp6g41150, Sp7g00470, Sp7g15950, Sp7g20220, Sp7g21470, Sp7g21770, Sp7g22220, Sp7g24350, Sp7g24610, Sp7g28810, Sp7g29380, Sp7g29590,
Sp7g36450, SpUn0021_0030, SpUn0036_0020

Transcription factor (12):
Sp5g00840, Sp3g15100, Sp6g14570, Sp2g13220, Sp7g29740, Sp7g14570, Sp6g19750, SpUn0315_0010, SpUn1082_0010, Sp1g36080, Sp4g04160, Sp5g22700

Transcription factor (38):
Sp1g05090, Sp1g06580, Sp1g14700, Sp1g27150, Sp2g04700, Sp2g15740, Sp2g16780, Sp2g26220, Sp2g29230, Sp2g29790, Sp3g01580, Sp3g02730, Sp3g09410, Sp3g12070, Sp4g02620, Sp4g11330, Sp4g12720, Sp4g12900, Sp4g13790, Sp4g22810, Sp4g24570, Sp4g24580, Sp4g27440, Sp4g27450, Sp5g04520,
Sp5g04530, Sp5g11690, Sp5g11700, Sp5g12170, Sp5g14060, Sp5g20540, Sp5g22030, Sp5g23580, Sp6g00270, Sp6g00280, Sp6g36830, Sp7g20710, Sp7g35220

Transcription factor (5):
Sp1g18610, Sp3g30730, Sp5g31670, Sp6g06060, Sp4g28100

Transcription factor (6):
Sp2g27280, Sp3g15170, Sp4g01350, Sp5g22250, Sp6g33920, Sp7g14650

Transcription factor (3):
Sp4g05820, SpUn0059_0010, Sp3g19380

Transcription factor (24):
Sp1g10140, Sp2g02820, Sp2g20280, Sp3g03750, Sp3g27600, Sp4g18590, Sp4g18600, Sp7g04640, Sp7g04750, Sp7g05050, Sp7g05370, Sp7g05390, Sp7g05550, Sp7g05700, Sp7g05720, Sp7g05730, Sp7g11180, Sp7g11190, Sp7g23230, SpUn0005_0030, SpUn0005_0140, SpUn0032_0020, SpUn0053_0010, SpUn0053_0030

Transcription factor (6):
Sp1g28880, Sp2g13240, Sp5g21230, Sp6g22660, Sp6g22980, Sp6g31240

Homeobox transcription factor superfamily (111):
Sp1g04080, Sp1g12810, Sp1g13090, Sp1g15990, Sp1g16810, Sp1g17530, Sp1g18430, Sp1g20820, Sp1g21740, Sp1g21820, Sp1g26330, Sp1g34210, Sp1g38700, Sp2g01590, Sp2g02240, Sp2g07430, Sp2g10860, Sp2g11680, Sp2g12090, Sp2g12870, Sp2g12950, Sp2g13770, Sp2g17540, Sp2g17550, Sp2g22310,
Sp2g28420, Sp2g28490, Sp2g30000, Sp3g00600, Sp3g00880, Sp3g02290, Sp3g02640, Sp3g09530, Sp3g16120, Sp3g17570, Sp3g29670, Sp3g31370, Sp3g31750, Sp3g32030, Sp4g01450, Sp4g01820, Sp4g02690, Sp4g10020, Sp4g11440, Sp4g14740, Sp4g16310, Sp4g16990, Sp4g18190, Sp4g18890, Sp4g26980,
Sp4g27810, Sp4g28720, Sp5g01460, Sp5g02230, Sp5g02830, Sp5g11330, Sp5g16120, Sp5g24720, Sp5g24890, Sp5g25630, Sp5g26090, Sp5g28290, Sp5g29780, Sp5g30400, Sp5g30550, Sp5g30580, Sp5g35920, Sp6g00710, Sp6g02470, Sp6g03120, Sp6g03290, Sp6g04070, Sp6g10130, Sp6g14420, Sp6g21020,
Sp6g22260, Sp6g26440, Sp6g26910, Sp6g28860, Sp6g28920, Sp6g32290, Sp6g32440, Sp6g35630, Sp6g36150, Sp6g37130, Sp6g38930, Sp6g38940, Sp6g40400, Sp7g00540, Sp7g01690, Sp7g02270, Sp7g16430, Sp7g16730, Sp7g17330, Sp7g19920, Sp7g22650, Sp7g23550, Sp7g27750, Sp7g29840, Sp7g30650,
Sp7g30750, Sp7g32400, Sp7g33330, Sp7g34520, Sp7g35440, Sp7g35790, SpUn0010_0010, SpUn0024_0060, SpUn0030_0080, SpUn0080_0010, SpUn0727_0010

Transcription factor (167):
Sp1g01020, Sp1g01430, Sp1g02030, Sp1g04530, Sp1g04610, Sp1g04980, Sp1g07870, Sp1g08130, Sp1g08750, Sp1g09050, Sp1g09250, Sp1g09290, Sp1g11120, Sp1g11440, Sp1g16350, Sp1g19970, Sp1g21270, Sp1g21830, Sp1g22410, Sp1g22900, Sp1g23870, Sp1g23970, Sp1g25810, Sp1g26570, Sp1g26900,
Sp1g28280, Sp1g30180, Sp1g36660, Sp1g37790, Sp1g37890, Sp2g01010, Sp2g01630, Sp2g02900, Sp2g04920, Sp2g07960, Sp2g11500, Sp2g11570, Sp2g11630, Sp2g14970, Sp2g15870, Sp2g17480, Sp2g18920, Sp2g24120, Sp2g24500, Sp2g25790, Sp2g27410, Sp2g28160, Sp2g28430, Sp2g28730, Sp2g29570,
Sp2g29620, Sp3g04660, Sp3g05070, Sp3g05520, Sp3g06280, Sp3g15320, Sp3g17550, Sp3g17880, Sp3g18680, Sp3g19390, Sp3g19920, Sp3g20860, Sp3g21400, Sp3g21660, Sp3g21790, Sp3g21800, Sp3g27680, Sp3g27940, Sp3g29570, Sp3g30190, Sp3g31710, Sp3g32420, Sp3g33390, Sp3g33420, Sp4g01740,
Sp4g01750, Sp4g01760, Sp4g03250, Sp4g10970, Sp4g13700, Sp4g13710, Sp4g14190, Sp4g17100, Sp4g20590, Sp4g22550, Sp4g23440, Sp4g23560, Sp4g24450, Sp4g24470, Sp4g25000, Sp4g25140, Sp4g25190, Sp4g25270, Sp4g28550, Sp4g28840, Sp4g28970, Sp5g01280, Sp5g01400, Sp5g03920, Sp5g04010,
Sp5g04890, Sp5g05600, Sp5g05610, Sp5g05800, Sp5g11860, Sp5g14210, Sp5g14280, Sp5g21530, Sp5g23280, Sp5g23300, Sp5g23920, Sp5g24060, Sp5g24120, Sp5g25380, Sp5g26360, Sp5g27300, Sp5g29030, Sp5g29680, Sp6g00110, Sp6g00190, Sp6g00520, Sp6g02500, Sp6g03820, Sp6g07700, Sp6g13050,
Sp6g13070, Sp6g14000, Sp6g14030, Sp6g15390, Sp6g16640, Sp6g18670, Sp6g19460, Sp6g19690, Sp6g28910, Sp6g32860, Sp6g33650, Sp6g33870, Sp6g34830, Sp6g38600, Sp7g00630, Sp7g02200, Sp7g03050, Sp7g12010, Sp7g12480, Sp7g14680, Sp7g14960, Sp7g16240, Sp7g19420, Sp7g19430, Sp7g23420,
Sp7g23430, Sp7g26810, Sp7g27030, Sp7g27740, Sp7g28050, Sp7g28290, Sp7g28850, Sp7g31600, Sp7g32320, Sp7g33840, Sp7g34190, Sp7g35490, SpUn0002_0540, SpUn0010_0110, SpUn0036_0040, SpUN0398_0010, SpUn0744_0010

Transcription factor (3):
Sp4g19440 Sp3g08080 Sp5g08980

Transcription factor (7):
Sp1g13070, Sp2g13370, Sp4g00440, Sp4g17770, Sp5g02970, Sp5g23120, Sp7g36930

Transcription factor (9):
Sp3g26130, Sp5g24140, Sp1g02350, Sp3g22560, Sp5g12290, Sp1g09420, SpUn0027_0040, Sp7g10530, Sp2g28990

Transcription factor (2):
Sp1g24770, Sp4g24550

Transcription factor (18):
Sp6g23000, Sp1g04280, Sp7g13010, Sp6g20020, Sp5g09760, Sp6g41080, Sp6g04710, Sp6g38010, Sp5g09770, Sp7g17560, Sp4g14510, Sp1g05860, Sp6g24740, Sp3g31960, Sp5g35740, Sp4g18290, Sp4g18300, Sp4g12980

Phosphatase-type transcription factor (6):
Sp3g15470, Sp4g05180, Sp4g16040, Sp4g29130, Sp5g01120, Sp5g10770

Transcription factor (10):
Sp1g17260, Sp2g10240, Sp4g27950, Sp5g11490, Sp5g30210, Sp5g33760, Sp7g17600, Sp7g34440, SpUn0074_0070, SpUn0083_0030

Transcription factor (1):
Sp2g25050

Transcription factor (6):
Sp1g08820, Sp1g00510, Sp5g06710, Sp4g27870, Sp5g02140, Sp4g22210

BZIP transcription factor superfamily (84):
Sp1g04880, Sp1g05580, Sp1g06960, Sp1g08610, Sp1g11980, Sp1g17370, Sp1g19580, Sp1g27810, Sp1g30240, Sp1g32200, Sp1g32720, Sp1g34100, Sp1g36610, Sp2g05020, Sp2g05460, Sp2g05470, Sp2g07650, Sp2g08910, Sp2g10750, Sp2g14790, Sp2g18200, Sp2g19770, Sp2g20050, Sp2g22110, Sp2g22650,
Sp2g24150, Sp2g28310, Sp2g28950, Sp3g09120, Sp3g10470, Sp3g13090, Sp3g15740, Sp3g17370, Sp3g29960, Sp3g31180, Sp3g31590, Sp4g00410, Sp4g00420, Sp4g01890, Sp4g04910, Sp4g13850, Sp4g17740, Sp4g18490, Sp4g21260, Sp4g22950, Sp4g23270, Sp4g23400, Sp4g23660, Sp4g24530, Sp4g28320,
Sp5g00990, Sp5g04600, Sp5g05440, Sp5g05740, Sp5g05900, Sp5g07830, Sp5g10310, Sp5g12320, Sp5g16760, Sp5g23740, Sp5g30530, Sp5g33070, Sp6g00990, Sp6g02550, Sp6g28280, Sp6g32300, Sp6g33370, Sp6g35750, Sp6g35910, Sp6g35920, Sp6g36020, Sp6g37990, Sp7g03140, Sp7g17390, Sp7g17400,
Sp7g31740, Sp7g32380, Sp7g32810, Sp7g33680, Sp7g34390, Sp7g35380, Sp7g36940, SpUn0021_0080, SpUn0042_0040

Transcription factor (2):
Sp6g18520, Sp7g24190

Transcription factor (11):
Sp4g10750, Sp5g31760, Sp5g02570, SpUn0036_0090, Sp1g26890, Sp3g26690, Sp7g16210, Sp2g11520, Sp1g32240, Sp1g28260, Sp1g18700

Transcription factor (2):
Sp3g34060, Sp7g26140

Transcription factor (13):
Sp1g15530 Sp1g17080 Sp1g26000 Sp3g15990 Sp4g16870 Sp5g25870 Sp5g27530 Sp5g30090 Sp6g23620 Sp6g30770 Sp7g12820 Sp7g30350 SpUn0033_0020

Transcription factor (20):
Sp1g08850, Sp7g37570, Sp2g20160, Sp4g25390, Sp5g03690, Sp7g18450, Sp7g13320, Sp3g19980, Sp5g35790, Sp5g31460, Sp4g09780, Sp4g14640, Sp7g09580, Sp1g39070, Sp3g05170, Sp7g37580, SpUn0012_0050, Sp3g06410, Sp6g25430, SpUn0122_0020

Transcription factor (9):
Sp1g17600 Sp2g30370 Sp3g31560 Sp4g00580 Sp5g07990 Sp5g11150 Sp5g30650 Sp6g31310 Sp7g34000

Transcription factor (1):
Sp7g06350

Transcription factor (4):
Sp5g00460 Sp6g34730 Sp2g23970 Sp4g30050

Transcription factor (2):
Sp1g06610, Sp2g08040

NF-Y transcription factor complex (28):
Sp6g12670, Sp1g07640, Sp1g13120, Sp4g21270, SpUn0002_0610, Sp3g14280, Sp3g26980, Sp7g03940, Sp1g26340, Sp4g29730, Sp6g31110, Sp1g15720, Sp2g12380, Sp1g40610, Sp5g13380, Sp1g07580, Sp3g18940, Sp5g27870, Sp6g36350, Sp5g09000, Sp2g26550, Sp4g19380, Sp3g04570, Sp3g12270, Sp1g19490,
Sp2g12350, Sp1g41810, Sp4g17000

B3 transcription factor superfamily (96):
Sp1g01280, Sp1g04460, Sp1g04760, Sp1g09320, Sp1g11770, Sp1g17120, Sp1g17650, Sp1g22120, Sp1g22650, Sp1g24520, Sp1g26190, Sp1g36310, Sp1g36320, Sp1g37530, Sp1g37850, Sp2g04790, Sp2g07220, Sp2g13730, Sp2g14980, Sp2g15930, Sp2g15940, Sp2g21190, Sp2g22060, Sp2g25180, Sp3g09390,
Sp3g09820, Sp3g15230, Sp3g16060, Sp3g17070, Sp3g17090, Sp3g22420, Sp4g02570, Sp4g03630, Sp4g03640, Sp4g03650, Sp4g03670, Sp4g03680, Sp4g03720, Sp4g04480, Sp4g05520, Sp4g07360, Sp4g11140, Sp4g13000, Sp4g13910, Sp4g16060, Sp4g16280, Sp4g18310, Sp4g22040, Sp4g22050, Sp4g22450,
Sp4g26250, Sp4g28570, Sp4g28890, Sp5g01380, Sp5g01540, Sp5g09020, Sp5g18240, Sp5g20660, Sp5g23950, Sp5g33010, Sp5g34660, Sp6g01440, Sp6g02680, Sp6g04890, Sp6g06600, Sp6g07490, Sp6g08230, Sp6g08350, Sp6g08360, Sp6g19410, Sp6g21780, Sp6g21790, Sp6g22030, Sp6g23750, Sp6g26220,
Sp6g26290, Sp6g36630, Sp7g04800, Sp7g05420, Sp7g05650, Sp7g10240, Sp7g19680, Sp7g21940, Sp7g27330, Sp7g27930, Sp7g29440, Sp7g29460, Sp7g29470, Sp7g29490, Sp7g29510, Sp7g29810, Sp7g31020, SpUn0053_0060, SpUn0479_0020, SpUn0752_0010, SpUn1102_0010

GRF-GIF transcription factor complex (13):
Sp1g01130 Sp2g20130 Sp3g12200 Sp4g01880 Sp4g18690 Sp4g27510 Sp5g09420 Sp6g01270 Sp6g15780 Sp7g22110 Sp7g35390 SpUn0042_0030 SpUN0680_0010

Repression (31):
Sp1g08800, Sp1g12180, Sp1g14040, Sp1g24940, Sp1g33070, Sp2g18010, Sp2g21040, Sp2g25260, Sp3g01210, Sp3g06190, Sp3g14210, Sp3g15070, Sp3g21780, Sp3g33380, Sp4g15040, Sp4g16360, Sp5g04610, Sp5g24320, Sp5g35310, Sp6g34310, Sp6g37233, Sp7g12820, Sp7g14550, Sp7g23530, Sp7g23540,
Sp7g25250, Sp7g26840, Sp7g26880, Sp7g30060, Sp7g30330, SpUn0199_0030

Co-activator (11):
Sp1g05040, Sp1g15870, Sp2g16390, Sp2g26440, Sp2g28720, Sp3g00290, Sp4g17190, Sp5g09980, Sp5g28110, Sp6g29760, Sp6g32880

Co-activator (3):
Sp6g06580, Sp6g01170, Sp6g34060

Co-regulator (3):
Sp1g37410, Sp4g25250, Sp5g03850

NIN-like transcription factor superfamily (14):
Sp7g33360, Sp4g25590, Sp2g29670, Sp7g37430, Sp5g31480, Sp7g33050, Sp5g29660, Sp1g18360, Sp5g03570, Sp7g21990, Sp2g00220, Sp1g16770, Sp6g15190, Sp3g30490

AP2/ERF transcription factor superfamily (137):
Sp2g00370, Sp1g29080, Sp2g01550, Sp6g32020, Sp2g22340, Sp1g19690, Sp6g30660, Sp2g09030, Sp1g13690, Sp1g11200, Sp7g34850, Sp6g15440, Sp6g11930, Sp7g25910, Sp2g28210, Sp6g00040, Sp6g14260, Sp2g00350, Sp5g26610, Sp1g37850, Sp7g26090, Sp6g25770, Sp3g20890, Sp4g23960, Sp5g27450,
Sp4g01260, Sp1g01030, Sp7g32190, Sp1g24350, Sp1g11220, Sp5g30620, Sp2g21820, Sp6g13400, Sp1g11540, Sp2g12020, Sp4g17960, Sp2g01540, Sp1g37460, Sp6g26790, Sp2g15130, Sp4g11380, Sp1g24610, Sp3g18860, Sp2g24810, Sp2g24800, Sp7g16660, Sp7g34870, Sp1g32340, Sp1g30610, Sp6g10570,
Sp5g32370, Sp5g01780, Sp4g22560, Sp4g26940, Sp1g04970, Sp1g34230, Sp2g29660, Sp7g24720, Sp2g22160, Sp2g29490, Sp1g17110, Sp1g40390, Sp7g21700, Sp5g34760, Sp5g27650, Sp7g16670, Sp2g00490, Sp5g26300, Sp7g10210, Sp6g23230, Sp6g06270, Sp3g34150, Sp1g22740, Sp3g15020, Sp4g20670,
Sp1g24600, Sp1g11770, Sp4g22680, Sp1g20300, Sp6g21770, Sp3g20870, Sp3g09350, Sp3g18340, Sp2g01530, Sp2g12030, Sp6g37420, Sp2g27820, Sp6g32920, Sp4g18750, Sp1g24620, Sp6g19110, Sp3g20880, Sp1g23180, Sp4g16050, Sp1g11460, Sp7g23510, Sp1g03180, Sp1g37920, Sp4g13720, Sp6g30090,
Sp5g05010, Sp5g23950, Sp3g12520, Sp2g25080, Sp6g24610, Sp5g23640, Sp4g27020, Sp1g37530, Sp5g02730, Sp7g35400, Sp5g11910, Sp7g30570, Sp3g14650, Sp2g08290, Sp5g33210, Sp1g36010, Sp5g08070, Sp6g35290, Sp1g20440, Sp7g17370, Sp1g22650, Sp1g14370, Sp7g36120, Sp1g39740, Sp4g29470,
Sp6g35580, Sp2g29480, Sp4g28350, Sp5g07440, Sp2g28610, Sp6g25870, Sp4g02330, Sp7g11330, Sp2g14980, Sp4g05630, Sp3g13420, Sp6g14240

AHL transcription factor superfamily (30):
Sp1g18600, Sp2g01140, Sp2g11470, Sp2g20150, Sp2g25460, Sp3g03410, Sp3g03430, Sp4g15970, Sp4g17490, Sp4g25070, Sp4g27460, Sp4g27920, Sp5g02070, Sp5g02380, Sp5g06920, Sp5g31660, Sp6g00260, Sp6g05420, Sp6g05450, Sp6g10970, Sp6g13830, Sp7g00680, Sp7g12550, Sp7g16160, Sp7g16300,
Sp7g20830, Sp7g20860, Sp7g23340, Sp7g33180, SpUn0010_0160

Transcription factor (7):
Sp2g21840, Sp3g14520, Sp3g20475, Sp3g20480, Sp3g33400, Sp7g12900, Sp7g26940

MapMan bin: RNA biosynthesis > transcriptional regulation
Identifier: 15.5
Parent bin: RNA biosynthesis
Child terms with annotated genes: RNA biosynthesis > transcriptional regulation > C2C2 transcription factor superfamily (102); RNA biosynthesis > transcriptional regulation > transcription factor (E2F) (6); RNA biosynthesis > transcriptional regulation > transcription factor (EIL) (7); RNA biosynthesis > transcriptional regulation > transcription factor (GRAS) (35); RNA biosynthesis > transcriptional regulation > transcription factor (HSF) (23); RNA biosynthesis > transcriptional regulation > transcription factor (MADS/AGL) (92); RNA biosynthesis > transcriptional regulation > transcription factor (C2H2-ZF) (93); RNA biosynthesis > transcriptional regulation > transcription factor (C3H-ZF) (39); RNA biosynthesis > transcriptional regulation > transcription factor (NAC) (91); RNA biosynthesis > transcriptional regulation > transcription factor (SBP) (13); RNA biosynthesis > transcriptional regulation > transcription factor (TCP) (23); RNA biosynthesis > transcriptional regulation > MYB  transcription factor superfamily (207); RNA biosynthesis > transcriptional regulation > transcription factor (Trihelix) (22); RNA biosynthesis > transcriptional regulation > transcription factor (TUB) (10); RNA biosynthesis > transcriptional regulation > WRKY transcription factor activity (78); RNA biosynthesis > transcriptional regulation > transcription factor (ARR-B) (12); RNA biosynthesis > transcriptional regulation > transcription factor (AS2/LOB) (38); RNA biosynthesis > transcriptional regulation > transcription factor (ARID) (5); RNA biosynthesis > transcriptional regulation > transcription factor (CAMTA) (6); RNA biosynthesis > transcriptional regulation > transcription factor (ELF3) (3); RNA biosynthesis > transcriptional regulation > transcription factor (GeBP) (24); RNA biosynthesis > transcriptional regulation > transcription factor (PHD) (6); RNA biosynthesis > transcriptional regulation > Homeobox  transcription factor superfamily (111); RNA biosynthesis > transcriptional regulation > transcription factor (bHLH) (167); RNA biosynthesis > transcriptional regulation > transcription factor (S1Fa) (3); RNA biosynthesis > transcriptional regulation > transcription factor (BBR/BPC) (7); RNA biosynthesis > transcriptional regulation > transcription factor (BSD) (9); RNA biosynthesis > transcriptional regulation > transcription factor (VOZ) (2); RNA biosynthesis > transcriptional regulation > transcription factor (OFP) (18); RNA biosynthesis > transcriptional regulation > phosphatase-type transcription factor (DBP) (6); RNA biosynthesis > transcriptional regulation > transcription factor (BZR) (10); RNA biosynthesis > transcriptional regulation > transcription factor (LFY) (1); RNA biosynthesis > transcriptional regulation > transcription factor (LIM) (6); RNA biosynthesis > transcriptional regulation > bZIP  transcription factor superfamily (84); RNA biosynthesis > transcriptional regulation > transcription factor (HRT) (2); RNA biosynthesis > transcriptional regulation > transcription factor (PLATZ) (11); RNA biosynthesis > transcriptional regulation > transcription factor (ULT) (2); RNA biosynthesis > transcriptional regulation > transcription factor (TIFY) (13); RNA biosynthesis > transcriptional regulation > transcription factor (FRS/FRF) (20); RNA biosynthesis > transcriptional regulation > transcription factor (SRS) (9); RNA biosynthesis > transcriptional regulation > transcription factor (SAP) (1); RNA biosynthesis > transcriptional regulation > transcription factor (HUA2) (4); RNA biosynthesis > transcriptional regulation > transcription factor (DPB3) (2); RNA biosynthesis > transcriptional regulation > NF-Y transcription factor complex (28); RNA biosynthesis > transcriptional regulation > B3  transcription factor superfamily (96); RNA biosynthesis > transcriptional regulation > GRF-GIF transcription factor complex (13); RNA biosynthesis > transcriptional regulation > transcriptional repression (31); RNA biosynthesis > transcriptional regulation > transcriptional co-activator (BET/GTE) (11); RNA biosynthesis > transcriptional regulation > transcriptional co-activator (P15) (3); RNA biosynthesis > transcriptional regulation > transcriptional co-regulator (Pirin) (3); RNA biosynthesis > transcriptional regulation > NIN-like  transcription factor superfamily (14); RNA biosynthesis > transcriptional regulation > AP2/ERF  transcription factor superfamily (137); RNA biosynthesis > transcriptional regulation > AHL transcription factor superfamily (30); RNA biosynthesis > transcriptional regulation > transcription factor (TCX/CPP) (7)
